Pathway: Various types of N-glycan biosynthesis - Myxine glutinosa (Atlantic hagfish)
KEGG pathway mglt00513
Organism: Myxine glutinosa (Atlantic hagfish)
Genes are placed on KEGG's reference pathway by orthology. The organism may not use every step.
Only part of this genome's gene assignments is listed here.
Class: Metabolism > Glycan biosynthesis and metabolism

Reactions
* (Glc)3 (GlcNAc)2 (Man)9 (PP-Dol)1 + Protein asparagine => Dolichyl diphosphate + (Glc)3 (GlcNAc)2 (Man)9 (Asn)1. Protein asparagine + G00008 <=> Dolichyl diphosphate + G00009 (R05976, EC 2.4.99.18). Catalysed by dolichyl-diphosphooligosaccharide---protein glycosyltransferase: STT3B (137433950); dolichyl-diphosphooligosaccharide---protein glycosyltransferase subunit DDOST/WBP1: DDOST (137424554); transmembrane protein 258: TMEM258 (137422931).
* GDP-D-mannose + G00003 <=> GDP + G00004 (R05973, EC 2.4.1.132). Catalysed by alpha-1,3/alpha-1,6-mannosyltransferase: ALG2 (137434160).
* GDP-D-mannose + G00004 <=> GDP + G00005 (R06238, EC 2.4.1.257). Catalysed by alpha-1,3/alpha-1,6-mannosyltransferase: ALG2.
